Organism: Dethiosulfovibrio salsuginis. Proteins placed by automatic annotation (unreviewed entries).

Member: thymidylate synthase (FAD) (EC 2.1.1.148). Genes: thyX (SAMN06275492_13419, A0A1X7KSJ7)
  dUMP + (6R)-5,10-methylene-5,6,7,8-tetrahydrofolate + NADPH + H(+) = dTMP + (6S)-5,6,7,8-tetrahydrofolate + NADP(+) [RHEA:29043]

Pathway: dTTP biosynthesis (pyrimidine metabolism) in Dethiosulfovibrio salsuginis.
